Glycogen biosynthesis in Alysiella filiformis DSM 16848

Class: Glycan biosynthesis. Proteins placed by automatic annotation (unreviewed entries).

Member: glucose-1-phosphate adenylyltransferase (EC 2.7.7.27). Genes: glgC (SAMN02746062_00931, A0A286E9I3)
  alpha-D-glucose 1-phosphate + ATP + H(+) = ADP-alpha-D-glucose + diphosphate [RHEA:12120]
Member: starch synthase (EC 2.4.1.21). Genes: glgA (SAMN02746062_00929, A0A286E9B8)
  [(1->4)-alpha-D-glucosyl](n) + ADP-alpha-D-glucose = [(1->4)-alpha-D-glucosyl](n+1) + ADP + H(+) [RHEA:18189]
Other members. Genes: glgB (SAMN02746062_00934, A0A286E9F9)
